Glycine cleavage in Beijerinckia indica sub indica ATCC 9039

Genome GCF_000019845.1 (Alphaproteobacteria); 5 of 5 orthologous groups present.

- GcvP1, Glycine cleavage system protein P (pyridoxal-binding), N-terminal domain (COG0403; EC 1.4.4.2): BIND_RS03760 (WP_012383742.1, 447 aa)
  N(6)-[(R)-lipoyl]-L-lysyl-[glycine-cleavage complex H protein] + glycine + H(+) = N(6)-[(R)-S(8)-aminomethyldihydrolipoyl]-L-lysyl-[glycine-cleavage complex H protein] + CO2
- GcvP2, Glycine cleavage system protein P (pyridoxal-binding), C-terminal domain (COG1003; EC 1.4.4.2): BIND_RS03765 (WP_012383743.1, 518 aa)
  N(6)-[(R)-lipoyl]-L-lysyl-[glycine-cleavage complex H protein] + glycine + H(+) = N(6)-[(R)-S(8)-aminomethyldihydrolipoyl]-L-lysyl-[glycine-cleavage complex H protein] + CO2
- GcvT, Glycine cleavage system protein T (aminomethyltransferase) (COG0404; EC 2.1.2.10): BIND_RS03750 (WP_012383740.1, 384 aa)
  N(6)-[(R)-S(8)-aminomethyldihydrolipoyl]-L-lysyl-[protein] + (6S)-5,6,7,8-tetrahydrofolate = N(6)-[(R)-dihydrolipoyl]-L-lysyl-[protein] + (6R)-5,10-methylene-5,6,7,8-tetrahydrofolate + NH4(+)
- GcvH, Glycine cleavage system protein H (lipoate-binding) (COG0509): BIND_RS03755 (WP_012383741.1, 124 aa)
- Lpd, Dihydrolipoyl dehydrogenase (COG1249; EC 1.8.1.4): BIND_RS04485 (WP_012383888.1, 470 aa), BIND_RS07650 (WP_012384498.1, 480 aa), BIND_RS18355 (WP_041779041.1, 465 aa)
  N(6)-[(R)-dihydrolipoyl]-L-lysyl-[protein] + NAD(+) = N(6)-[(R)-lipoyl]-L-lysyl-[protein] + NADH + H(+)
